Peptidoglycan recycling in Brevirhabdus pacifica

Class: Cell wall biogenesis. Proteins placed by automatic annotation (unreviewed entries).

Member: anhydro-N-acetylmuramic acid kinase (EC 2.7.1.170). Genes: anmK (BV394_00495, A0A1U7DEL7)
  1,6-anhydro-N-acetyl-beta-muramate + ATP + H2O = N-acetyl-D-muramate 6-phosphate + ADP + H(+) [RHEA:24952]
